mmsyn_V5_bmb_sw_exnh3_12 (SystemsBioinformatics/ecmtool): Cofactor and Prosthetic Group Biosynthesis
Organism: synthetic bacterium JCVI-Syn3A
4 reactions and 3 genes.
The model file names no subsystems; reactions are grouped by the subsystem or pathway that their identifiers have in BiGG, VMH, KEGG or MetaCyc, so a group may be only a fragment of its pathway.

1. Glutamyl-tRNA synthetase (GLUTRS), EC 6.1.1, 6.1.1.17, 6.1.1.24
   ATP + L-Glutamate + tRNA(Glu) -> AMP + L-Glutamyl-tRNA(Glu) + Diphosphate  (cytosol)
   Genes: MMSYN1_0126

2. NAD kinase (NADK), EC 2.7.1.23
   ATP + NAD+ -> ADP + H+ + NADP+  (cytosol)
   Genes: MMSYN1_0259

3. Riboflavin kinase (RBFK), EC 2.7.1.26
   ATP + Riboflavin -> ADP + FMN + H+  (cytosol)
   Genes: MMSYN1_0291

4. FMN adenylyltransferase (FMNAT), EC 2.7.7.2
   ATP + FMN + H+ -> FAD + Diphosphate  (cytosol)
   Genes: MMSYN1_0291

Genes: MMSYN1_0126, MMSYN1_0259, MMSYN1_0291